# Phytohormone action > signalling peptides > NCRP (non-cysteine-rich-peptide) category > TDL-peptide activity > TDL-precursor polypeptide

Organism: Musa acuminata
Source: MapMan bin assignment (PLAZA 5.0)

Genes assigned to this bin (4):
Ma08_g27040, Ma09_g01210, Ma06_g07710, Ma00_g03730

Identifier: 11.10.1.7.1
Parent bin: Phytohormone action > signalling peptides > NCRP (non-cysteine-rich-peptide) category > TDL-peptide activity
